Clusters of the STRING functional association network
Organism: Staphylococcus xylosus

Mixed, incl. Major facilitator superfamily, and AAA domain: ARD74044.1, ARD74045.1, rnz, AWC37_08195, ARD75096.1, ARD75097.1, ARD75107.1, sepA, ARD75109.1, ARD75110.1, ARD75111.1, ARD75112.1, ARD75113.1, ARD75268.1, ARD75269.1, ARD75270.1, ARD75271.1, ARD75337.1, ARD75342.1, ARD75371.1, ARD75372.1, ARD75373.1, budA, ARD75418.1, ARD75419.1, ARD75420.1, ARD75487.1, ARD75488.1, ARD75489.1, ARD75490.1, ARD75491.1, ARD75765.1, ARD75815.1, ARD75944.1, ARD75950.1, ARD76033.1
Mixed, incl. Major facilitator superfamily, and AAA domain: ARD74044.1, ARD74045.1, ARD75107.1, sepA, ARD75109.1, ARD75110.1, ARD75111.1, ARD75112.1, ARD75113.1, ARD75268.1, ARD75269.1, ARD75270.1, ARD75271.1, ARD75337.1, ARD75342.1, ARD75371.1, ARD75372.1, ARD75373.1, ARD75487.1, ARD75488.1, ARD75489.1, ARD75490.1, ARD75491.1, ARD75815.1, ARD75944.1, ARD75950.1, ARD76033.1
Mixed, incl. Major facilitator superfamily, and AAA domain: ARD75107.1, sepA, ARD75109.1, ARD75110.1, ARD75111.1, ARD75112.1, ARD75113.1, ARD75268.1, ARD75269.1, ARD75270.1, ARD75271.1, ARD75337.1, ARD75342.1, ARD75487.1, ARD75488.1, ARD75489.1, ARD75490.1, ARD75491.1, ARD75815.1, ARD75944.1, ARD75950.1, ARD76033.1
Mixed, incl. Drug resistance transporter EmrB-like, and Xenobiotic transport: ARD75268.1, ARD75269.1, ARD75270.1, ARD75271.1, ARD75337.1, ARD75342.1, ARD75491.1, ARD75815.1, ARD75944.1, ARD75950.1
Drug resistance transporter EmrB-like, and HlyD family secretion protein: ARD75268.1, ARD75269.1, ARD75270.1, ARD75337.1, ARD75491.1
Mixed, incl. AAA domain, and Molecular transducer activity: ARD75107.1, sepA, ARD75109.1, ARD75110.1, ARD75111.1, ARD75112.1, ARD75113.1, ARD76033.1
Mixed, incl. Acetyltransferase (GNAT) domain, and Phosphate transport system permease protein 1: ARD74044.1, ARD74045.1, ARD75371.1, ARD75372.1, ARD75373.1
Mixed, incl. tRNA 3-end processing, and Sucrose-6F-phosphate phosphohydrolase: rnz, AWC37_08195, ARD75096.1, ARD75097.1, ARD75765.1
Mixed, incl. Nickel cation transport, and Nickel cation binding: ARD74005.1, ARD74006.1, ARD74007.1, ARD74008.1, ARD74009.1, ARD74010.1, ARD74080.1, ARD74081.1, ARD74082.1, ARD74587.1, ecfT, ecfA, cbiO, ARD75198.1, ARD75451.1, ARD75452.1, ARD75453.1, ARD75575.1, ARD75576.1, ARD75577.1, ARD75578.1, ARD75579.1, yut, ureA, ureB, ureC, ureE, ureF, ureG, ureD, ARD75785.1, ARD75786.1, ARD75787.1, ARD75788.1, ARD75789.1, ARD75790.1, ARD75791.1, nikA, cntM, cntL, cntK, ARD76073.1, ARD76074.1, ARD76075.1
Mixed, incl. Nickel cation transport, and ABC transporter, CbiO/EcfA subunit: ARD74005.1, ARD74006.1, ARD74007.1, ARD74008.1, ARD74009.1, ARD74010.1, ARD74080.1, ARD74081.1, ARD74082.1, ARD74587.1, ecfT, ecfA, cbiO, ARD75198.1, ARD75451.1, ARD75452.1, ARD75453.1, ARD75575.1, ARD75576.1, ARD75577.1, ARD75578.1, ARD75579.1, ARD75785.1, ARD75786.1, ARD75787.1, ARD75788.1, ARD75789.1, ARD75790.1, ARD75791.1, nikA, cntM, cntL, cntK
Nickel cation transport, and Peptide transport: ARD74005.1, ARD74006.1, ARD74007.1, ARD74008.1, ARD74009.1, ARD74010.1, ARD75575.1, ARD75576.1, ARD75577.1, ARD75578.1, ARD75579.1, ARD75787.1, ARD75788.1, ARD75789.1, ARD75790.1, ARD75791.1, nikA, cntM, cntL, cntK
Mixed, incl. Nickel cation transmembrane transporter activity, and Oligopeptide/dipeptide ABC transporter, C-terminal: ARD74005.1, ARD74006.1, ARD74007.1, ARD74008.1, ARD74009.1, ARD74010.1, ARD75575.1, ARD75576.1, ARD75577.1, ARD75578.1, ARD75579.1
Oligopeptide/dipeptide ABC transporter, C-terminal, and Nickel cation transmembrane transporter activity: ARD74006.1, ARD74007.1, ARD74008.1, ARD74009.1, ARD74010.1
Nickel cation transmembrane transporter activity, and Solute-binding protein family 5: ARD75575.1, ARD75576.1, ARD75577.1, ARD75578.1, ARD75579.1
Nickel cation transmembrane transporter activity, and Zinc ion transport: ARD75788.1, ARD75789.1, ARD75790.1, ARD75791.1, nikA
ABC transporter, CbiO/EcfA subunit, and Cobalt transport protein: ARD74080.1, ARD74081.1, ARD74082.1, ecfT, ecfA, cbiO, ARD75198.1
Nickel cation binding, and Ammonium/urea transporter: yut, ureA, ureB, ureC, ureE, ureF, ureG, ureD, ARD76073.1, ARD76074.1, ARD76075.1
Nickel cation binding: ureA, ureC, ureE, ureF, ureG
Mixed, incl. Amino acid transport, and ABC-2 family transporter protein: ARD74900.1, ARD74901.1, ARD74902.1, trmL, queG, glnQ, ARD74906.1, ARD74907.1, ARD74975.1, ARD74976.1, ARD74977.1, ARD74978.1, ARD74979.1, ARD74980.1, ARD75201.1, ARD75202.1, ARD75203.1, ARD75204.1, ARD75255.1, ARD75256.1, araB-2, ARD75258.1, ARD75259.1, ARD75612.1, ARD75613.1, ARD75614.1, ARD75644.1, ARD75723.1, ARD75724.1, ARD76039.1
Mixed, incl. Amino acid ABC transporter, permease protein, 3-TM domain, and ABC-type amino acid transport system, ATPase component, HisP-type: ARD74900.1, ARD74901.1, ARD74902.1, trmL, queG, glnQ, ARD74906.1, ARD74907.1, ARD75201.1, ARD75202.1, ARD75203.1, ARD75204.1, ARD75612.1, ARD75613.1, ARD75614.1, ARD75644.1
Amino acid ABC transporter, permease protein, 3-TM domain, and Bacterial periplasmic substrate-binding proteins: ARD75201.1, ARD75202.1, ARD75203.1, ARD75204.1, ARD75612.1, ARD75613.1, ARD75614.1
Mixed, incl. Armadillo-type fold, and SpoU rRNA Methylase family: ARD74900.1, ARD74901.1, ARD74902.1, trmL, queG
Mixed, incl. Peptidase complex, and DNA integration: gid, xerC, hslV, hslU, codY, ccpA
Mixed, incl. ABC-2 family transporter protein, and Ribulokinase: ARD74975.1, ARD74976.1, ARD74977.1, ARD74978.1, ARD74979.1, ARD74980.1, ARD75255.1, ARD75256.1, araB-2, ARD75258.1, ARD75259.1, ARD75723.1, ARD75724.1, ARD76039.1
Mixed, incl. ABC-2 membrane transporter-like, and Helix_turn_helix gluconate operon transcriptional repressor: ARD74975.1, ARD74976.1, ARD74977.1, ARD74978.1, ARD74979.1
Mixed, incl. Ribulokinase, and Protein of unknown function DUF805: ARD75255.1, ARD75256.1, araB-2, ARD75258.1, ARD75259.1
Mixed, incl. HAD hydrolase, subfamily IA, and Sodium Bile acid symporter family: ARD73661.1, ARD73662.1, ARD73663.1, ARD73664.1, ARD73741.1, ARD74457.1, ARD74458.1, ARD74459.1, ARD74460.1, ARD75235.1, ARD75236.1, ARD75237.1, ARD75238.1
Mixed, incl. Sodium Bile acid symporter family, and Phosphoglycolate phosphatase-like, domain 2: ARD73741.1, ARD75235.1, ARD75236.1, ARD75237.1, ARD75238.1
Mostly uncharacterized, incl. HxlR-like helix-turn-helix, and Protein-disulfide reductase activity: azoR, ARD73657.1, ARD73658.1, ARD73724.1, ARD73725.1, AWC37_01715, ARD73890.1, ARD73891.1, ARD73899.1, ARD73900.1, ARD73901.1, ARD74437.1, ARD74468.1, ARD74469.1, ARD74861.1, ARD74862.1, ARD75068.1, ARD75288.1, ARD75332.1, ARD75334.1, ARD75335.1, ARD75336.1, ARD75376.1, ARD75377.1, ARD75566.1, ARD75692.1, ARD75721.1, ARD75722.1, ARD75825.1, ARD75835.1, ARD75836.1, glpT, ARD75878.1, ARD75879.1, ARD75939.1, ARD75941.1, ARD75942.1, ARD75943.1
Mixed, incl. Protein-disulfide reductase activity, and ASCH domain: ARD73900.1, ARD74437.1, ARD74468.1, ARD74469.1, ARD74861.1, ARD74862.1, ARD75288.1, ARD75332.1, ARD75334.1, ARD75335.1, ARD75336.1, ARD75376.1, ARD75377.1, ARD75566.1, ARD75692.1, ARD75825.1, glpT, ARD75878.1, ARD75879.1
Mixed, incl. Response to pH, and Protein kinase-like domain superfamily: ARD74861.1, ARD74862.1, ARD75566.1, ARD75825.1, glpT, ARD75878.1, ARD75879.1
Mixed, incl. Thioredoxin-like fold, and Protein of unknown function DUF2871: ARD75288.1, ARD75332.1, ARD75334.1, ARD75335.1, ARD75336.1, ARD75376.1, ARD75377.1, ARD75692.1
Mixed, incl. HxlR-like helix-turn-helix, and Restriction endodeoxyribonuclease activity: azoR, ARD73657.1, ARD73658.1, ARD73724.1, ARD73725.1, AWC37_01715, ARD73890.1, ARD73891.1, ARD73899.1, ARD73901.1, ARD75068.1, ARD75721.1, ARD75722.1, ARD75835.1, ARD75836.1, ARD75939.1, ARD75941.1, ARD75942.1, ARD75943.1
Mixed, incl. Restriction endodeoxyribonuclease activity, and Flavodoxin-like fold: azoR, ARD73657.1, ARD73658.1, ARD73724.1, ARD73725.1, ARD73899.1, ARD73901.1, ARD75721.1, ARD75722.1, ARD75835.1, ARD75836.1, ARD75939.1
Mixed, incl. Flavodoxin-like fold, and Calycin: azoR, ARD73657.1, ARD73658.1, ARD73901.1, ARD75721.1, ARD75722.1
Mixed, incl. HxlR-like helix-turn-helix, and Flavin reductase like domain: AWC37_01715, ARD73890.1, ARD73891.1, ARD75068.1, ARD75941.1, ARD75942.1, ARD75943.1
Mixed, incl. Threonine/Serine exporter, ThrE, and Creatinase, N-terminal: ARD73699.1, ARD73700.1, ARD73831.1, ARD73833.1, pepT, ARD76134.1, ARD73849.1, ARD73850.1, ARD74623.1, ARD74624.1, ARD74625.1, ARD74773.1, ARD74774.1, cutC, ARD75595.1, ARD75596.1
Threonine/Serine exporter, ThrE, and GGDEF domain: ARD73699.1, ARD73700.1, pepT, ARD76134.1, ARD73849.1, ARD73850.1, ARD75595.1, ARD75596.1
Mixed, incl. Creatinase, N-terminal, and Lactone metabolic process: ARD74623.1, ARD74624.1, ARD74625.1, ARD74773.1, ARD74774.1, cutC
Mixed, incl. ParB/Sulfiredoxin, and MnmG, N-terminal domain: ARD74855.1, rnpA, mnmE, mnmG, rsmG, ARD75875.1
